MapMan bin: Protein homeostasis > ubiquitin-proteasome system > 26S proteasome > 19S regulatory particle > ATPase components > regulatory component RPT6
Species: Prasinoderma coloniale
Database: MapMan bin assignment (PLAZA 5.0)
Identifier: 19.2.5.2.1.6
Parent bin: Protein homeostasis > ubiquitin-proteasome system > 26S proteasome > 19S regulatory particle > ATPase components

Genes assigned to this bin (1):
- PRCOL_00003717
